Organism: Rhodoluna lacicola MWH-Ta8, genome GCF_000699505.1 (Actinomycetota); 17 of 20 orthologous groups of one pathway present.

- PurF, Glutamine phosphoribosylpyrophosphate amidotransferase (COG0034; EC 2.4.2.14): RHOLA_RS00695 (WP_038501677.1, 502 aa)
- PurD, Phosphoribosylamine-glycine ligase (COG0151; EC 6.3.4.13): RHOLA_RS00675 (WP_038501671.1, 421 aa)
- PurN, Folate-dependent phosphoribosylglycinamide formyltransferase (COG0299; EC 2.1.2.2): RHOLA_RS05870 (WP_038503112.1, 196 aa)
- PurU, Formyltetrahydrofolate hydrolase (COG0788; EC 3.5.1.10): RHOLA_RS05840 (WP_038503106.1, 285 aa)
- PurL1, Phosphoribosylformylglycinamidine (FGAM) synthase, synthetase domain (COG0046; EC 6.3.5.3): RHOLA_RS00615 (WP_051636137.1, 770 aa)
- PurL2, Phosphoribosylformylglycinamidine (FGAM) synthase, glutamine amidotransferase domain (COG0047; EC 6.3.5.3): RHOLA_RS00620 (WP_038501653.1, 231 aa)
- PurS, Phosphoribosylformylglycinamidine (FGAM) synthase, PurS subunit (COG1828; EC 6.3.5.3): RHOLA_RS00625 (WP_038501655.1, 82 aa)
- PurM, Phosphoribosylaminoimidazole (AIR) synthetase (COG0150; EC 6.3.3.1): RHOLA_RS00700 (WP_038501679.1, 365 aa)
- PurK, Phosphoribosylaminoimidazole carboxylase (NCAIR synthetase) (COG0026; EC 6.3.4.18): RHOLA_RS05605 (WP_038503030.1, 380 aa)
- PurE, Phosphoribosylcarboxyaminoimidazole (NCAIR) mutase (COG0041; EC 5.4.99.18): RHOLA_RS05600 (WP_038503028.1, 167 aa)
- PurC, Phosphoribosylaminoimidazole-succinocarboxamide (SAICAR) synthase (COG0152; EC 6.3.2.6): RHOLA_RS00670 (WP_084321472.1, 284 aa)
- PurB, Adenylosuccinate lyase (COG0015; EC 4.3.2.2): RHOLA_RS06875 (WP_038503423.1, 466 aa)
- PurH, Phosphoribosylaminoimidazolecarboxamide formyltransferase (AICAR transformylase) (COG0138; EC 2.1.2.3): RHOLA_RS05865 (WP_038503110.1, 550 aa)
- PurA, Adenylosuccinate synthase (COG0104; EC 6.3.4.4): RHOLA_RS06690 (WP_038503361.1, 433 aa)
- GuaB, IMP dehydrogenase/GMP reductase (COG0516; EC 1.1.1.205): RHOLA_RS05915 (WP_038503122.1, 372 aa), RHOLA_RS05920 (WP_038503123.1, 501 aa)
- GuaA1, GMP synthase, glutamine amidotransferase domain (COG0518; EC 6.3.5.2): RHOLA_RS05900 (WP_038503119.1, 520 aa)
- GuaA2, GMP synthase, PP-ATPase domain/subunit (COG0519; EC 6.3.5.2): RHOLA_RS05900 (WP_038503119.1, 520 aa)
Not found in this genome: PurT (COG0027), PurP (COG1759), PurO (COG3363)

Pathway or system: Purine biosynthesis.
